D-Amino acid metabolism - Cellulomonas sp. H30R-01
KEGG pathway celh00470
Organism: Cellulomonas sp. H30R-01 (Prokaryotes > Bacteria > Actinomycetota > Cellulomonas)
Genes are placed on KEGG's reference pathway by orthology. The organism may not use every step.
Class: Metabolism > Metabolism of other amino acids

## Reactions
- L-Alanine <=> D-Alanine (R00401, EC 5.1.1.1). Catalysed by alanine racemase: alr (GXP71_11110).
- D-Alanine => D-Alanyl-D-alanine. ATP + 2 D-Alanine <=> ADP + Orthophosphate + D-Alanyl-D-alanine (R01150, EC 6.3.2.4). Catalysed by D-alanine-D-alanine ligase: GXP71_09430, GXP71_16560.
- D-Glutamine => D-Glutamate. D-Glutamine + H2O <=> D-Glutamate + Ammonia (R01579, EC 3.5.1.2). Catalysed by phosphoribosylformylglycinamidine synthase subunit PurQ / glutaminase: purQ (GXP71_13345).
- D-Glutamate => UDP-N-acetylmuramoyl-L-alanyl-D-glutamate. ATP + UDP-N-acetylmuramoyl-L-alanine + D-Glutamate <=> ADP + Orthophosphate + UDP-N-acetylmuramoyl-L-alanyl-D-glutamate (R02783, EC 6.3.2.9). Catalysed by UDP-N-acetylmuramoylalanine--D-glutamate ligase: GXP71_04860.
- L-Glutamate <=> D-Glutamate (R00260, EC 5.1.1.3). Catalysed by glutamate racemase: GXP71_03590.
- LL-2,6-Diaminoheptanedioate <=> meso-2,6-Diaminoheptanedioate (R02735, EC 5.1.1.7). Catalysed by diaminopimelate epimerase: GXP71_04690.
- meso-2,6-Diaminoheptanedioate => L-Lysine. meso-2,6-Diaminoheptanedioate <=> L-Lysine + CO2 (R00451, EC 4.1.1.20). Catalysed by diaminopimelate decarboxylase: lysA (GXP71_01775).
